Organism: Homo sapiens

Components:
- SULT1C4 (Sulfotransferase 1C4, UniProt O75897)
- ARHGAP4 (Rho GTPase-activating protein 4, UniProt P98171)
- CEP85 (Centrosomal protein of 85 kDa, UniProt Q6P2H3)
- NBEAL2 (Neurobeachin-like protein 2, UniProt Q6ZNJ1)
- TXNRD3 (Thioredoxin reductase 3, UniProt Q86VQ6)
- ARHGEF4 (Rho guanine nucleotide exchange factor 4, UniProt Q9NR80)

hu.MAP: huMAP3_08134.1
Evidence: machine learning method evidence used in automatic assertion (ECO:0008004)

Complex: Predicted complex ARHGAP4-ARHGEF4-CEP85-NBEAL2 and others
Complex Portal accession: CPX-23281